Organism: Tarenaya hassleriana
Source: MapMan bin assignment (PLAZA 5.0)

Genes assigned to this bin (2):
- THA.LOC104817691
- THA.LOC104811639

MapMan bin: Cell cycle organisation > DNA replication > preinitiation > DNA topoisomerase (TOP1)
Identifier: 13.2.1.5
Parent bin: Cell cycle organisation > DNA replication > preinitiation
